Pathway: Pyrimidine metabolism - Polynucleobacter ibericus
KEGG pathway piu00240
Organism: Polynucleobacter ibericus (Prokaryotes > Bacteria > Betaproteobacteria > Polynucleobacter)
Projected from a reference pathway through KEGG orthologs, so not all of it need apply to this organism.
Class: Metabolism > Nucleotide metabolism

[Pyrimidine deoxyribonucleotide biosynthesis, UDP => dTTP (module M00938, complete in this genome)]
Step 1: UDP => dUDP. dUDP + Thioredoxin disulfide + H2O <=> Thioredoxin + UDP (R02018, EC 1.17.4.1). Catalysed by ribonucleoside-diphosphate reductase alpha chain: AOC20_01095; ribonucleoside-diphosphate reductase beta chain: AOC20_01100.
Step 2: dUDP <=> dUTP. ATP + dUDP <=> ADP + dUTP (R02331, EC 2.7.4.6). Catalysed by nucleoside-diphosphate kinase: ndk (AOC20_03340).
Step 3: dUTP => dUMP. dUTP + H2O <=> dUMP + Diphosphate (R02100, EC 3.6.1.23). Catalysed by dUTP diphosphatase: dut (AOC20_08070).
Step 4: dUMP => dTMP. dUMP + 5,10-Methylenetetrahydrofolate <=> Dihydrofolate + dTMP (R02101, EC 2.1.1.45). Catalysed by thymidylate synthase: AOC20_02055.
Step 5: dTMP => dTDP. ATP + dTMP <=> ADP + dTDP (R02094, EC 2.7.4.9). Catalysed by dTMP kinase: AOC20_04785.
Step 6: dTDP <=> dTTP. ATP + dTDP <=> ADP + dTTP (R02093, EC 2.7.4.6). Catalysed by nucleoside-diphosphate kinase: ndk.

[Pyrimidine ribonucleotide biosynthesis, UMP => UDP/UTP,CDP/CTP (module M00052, complete in this genome)]
Step 1: UMP <=> UDP. ATP + UMP <=> ADP + UDP (R00158, EC 2.7.4.22). Catalysed by uridylate kinase: AOC20_02630.
Step 2: UDP <=> UTP. ATP + UDP <=> ADP + UTP (R00156, EC 2.7.4.6). Catalysed by nucleoside-diphosphate kinase: ndk.
Step 3: UTP => CTP. ATP + UTP + Ammonia <=> ADP + Orthophosphate + CTP (R00571, EC 6.3.4.2). Catalysed by CTP synthase: AOC20_04685. Alternatively: ATP + UTP + L-Glutamine + H2O <=> ADP + Orthophosphate + CTP + L-Glutamate (R00573, EC 6.3.4.2). Catalysed by CTP synthase: AOC20_04685.
Step 4: CTP <=> CDP. ATP + CDP <=> ADP + CTP (R00570, EC 2.7.4.6). Catalysed by nucleoside-diphosphate kinase: ndk.

[Deoxyribonucleotide biosynthesis, ADP/GDP/CDP/UDP => dATP/dGTP/dCTP/dUTP (module M00053, complete in this genome)]
Step 1: ADP => dADP. dADP + Thioredoxin disulfide + H2O <=> Thioredoxin + ADP (R02017, EC 1.17.4.1). Catalysed by ribonucleoside-diphosphate reductase alpha chain: AOC20_01095; ribonucleoside-diphosphate reductase beta chain: AOC20_01100.
Step 2: dADP => dATP. ATP + dADP <=> ADP + dATP (R01137, EC 2.7.4.6). Catalysed by nucleoside-diphosphate kinase: ndk.
Step 3: New starting compound: GDP => dGDP. dGDP + Thioredoxin disulfide + H2O <=> GDP + Thioredoxin (R02019, EC 1.17.4.1). Catalysed by ribonucleoside-diphosphate reductase alpha chain: AOC20_01095; ribonucleoside-diphosphate reductase beta chain: AOC20_01100.
Step 4: dGDP => dGTP. ATP + dGDP <=> ADP + dGTP (R01857, EC 2.7.4.6). Catalysed by nucleoside-diphosphate kinase: ndk.
Step 5: New starting compound: CDP => dCDP. dCDP + Thioredoxin disulfide + H2O <=> Thioredoxin + CDP (R02024, EC 1.17.4.1). Catalysed by ribonucleoside-diphosphate reductase alpha chain: AOC20_01095; ribonucleoside-diphosphate reductase beta chain: AOC20_01100.
Step 6: dCDP <=> dCTP. ATP + dCDP <=> ADP + dCTP (R02326, EC 2.7.4.6). Catalysed by nucleoside-diphosphate kinase: ndk.
Step 7: New starting compound: UDP => dUDP. Reaction R02018 (AOC20_01095, AOC20_01100), as in step 1 of module M00938.
Step 8: dUDP <=> dUTP. Reaction R02331 (ndk), as in step 2 of module M00938.

[De novo pyrimidine biosynthesis, glutamine (+ PRPP) => UMP (module M00051, partly present)]
Step 1: L-Glutamine => Carbamoyl phosphate. 2 ATP + L-Glutamine + HCO3- + H2O <=> 2 ADP + Orthophosphate + L-Glutamate + Carbamoyl phosphate (R00575, EC 6.3.5.5). Catalysed by carbamoyl-phosphate synthase large subunit: carB (AOC20_04970); carbamoyl-phosphate synthase small subunit: carA (AOC20_04975).
Step 2: Carbamoyl phosphate => N-Carbamoyl-L-aspartate. Carbamoyl phosphate + L-Aspartate <=> Orthophosphate + N-Carbamoyl-L-aspartate (R01397, EC 2.1.3.2). Catalysed by aspartate carbamoyltransferase catalytic subunit: AOC20_01305.
Step 3: N-Carbamoyl-L-aspartate <=> (S)-Dihydroorotate. (S)-Dihydroorotate + H2O <=> N-Carbamoyl-L-aspartate (R01993, EC 3.5.2.3). Catalysed by dihydroorotase: pyrC (AOC20_08730).
Step 4: (S)-Dihydroorotate <=> Orotate. (S)-Dihydroorotate + Quinone <=> Orotate + Hydroquinone (R01868, EC 1.3.5.2). Catalysed by dihydroorotate dehydrogenase: AOC20_03615.
Step 5: Orotate + 5-Phospho-alpha-D-ribose 1-diphosphate <=> Orotidine 5'-phosphate. Orotidine 5'-phosphate + Diphosphate <=> Orotate + 5-Phospho-alpha-D-ribose 1-diphosphate (R01870, EC 2.4.2.10). Catalysed by orotate phosphoribosyltransferase: pyrE (AOC20_09330).
Step 6: Orotidine 5'-phosphate => UMP. Orotidine 5'-phosphate <=> UMP + CO2 (R00965, EC 4.1.1.23). Catalysed by orotidine-5'-phosphate decarboxylase: pyrF (AOC20_01170).

[Further reactions]
  3-Oxopropanoate => 3-Hydroxypropanoate. 3-Hydroxypropanoate + NADP+ <=> 3-Oxopropanoate + NADPH + H+ (R09289, EC 1.1.1.-). Catalysed by 3-hydroxy acid dehydrogenase / malonic semialdehyde reductase: AOC20_02000.
  Uracil => UMP. UMP + Diphosphate <=> Uracil + 5-Phospho-alpha-D-ribose 1-diphosphate (R00966, EC 2.4.2.9). Catalysed by pyrimidine operon attenuation protein / uracil phosphoribosyltransferase: pyrR (AOC20_01300).
  UMP => Uridine. UMP + H2O <=> Uridine + Orthophosphate (R00963, EC 3.1.3.5). Catalysed by 5'-nucleotidase: AOC20_05560, AOC20_08795; 5'/3'-nucleotidase: surE (AOC20_03310).
  Uridine <=> Uracil. Uridine + Orthophosphate <=> Uracil + alpha-D-Ribose 1-phosphate (R01876, EC 2.4.2.2). Catalysed by purine/pyrimidine-nucleoside phosphorylase: AOC20_08100.
  dUMP => dUDP. ATP + dUMP <=> ADP + dUDP (R02098, EC 2.7.4.9). Catalysed by dTMP kinase: AOC20_04785.
  dUMP => Deoxyuridine. dUMP + H2O <=> Deoxyuridine + Orthophosphate (R02102, EC 3.1.3.5). Catalysed by 5'-nucleotidase: AOC20_05560, AOC20_08795; 5'/3'-nucleotidase: surE.
  dTMP => Thymidine. dTMP + H2O <=> Thymidine + Orthophosphate (R01569, EC 3.1.3.5). Catalysed by 5'-nucleotidase: AOC20_05560, AOC20_08795; 5'/3'-nucleotidase: surE.
  Thymidine <=> Thymine + 2-Deoxy-D-ribose 1-phosphate. Thymidine + Orthophosphate <=> Thymine + 2-Deoxy-D-ribose 1-phosphate (R01570, EC 2.4.2.2). Catalysed by purine/pyrimidine-nucleoside phosphorylase: AOC20_08100.
  dTTP => dTMP. dTTP + H2O <=> dTMP + Diphosphate (R11323, EC 3.6.1.-). Catalysed by nucleoside triphosphate pyrophosphatase: maf (AOC20_06775).
  UTP => UMP. UTP + H2O <=> UMP + Diphosphate (R00662, EC 3.6.1.-). Catalysed by nucleoside triphosphate pyrophosphatase: maf.
  CTP => CMP. CTP + H2O <=> CMP + Diphosphate (R00515, EC 3.6.1.-). Catalysed by nucleoside triphosphate pyrophosphatase: maf.
  Cytosine <=> Cytidine. Cytidine + Orthophosphate <=> Cytosine + alpha-D-Ribose 1-phosphate (R02296, EC 2.4.2.2). Catalysed by purine/pyrimidine-nucleoside phosphorylase: AOC20_08100.
  CMP => Cytidine. CMP + H2O <=> Cytidine + Orthophosphate (R00511, EC 3.1.3.5). Catalysed by 5'-nucleotidase: AOC20_05560, AOC20_08795; 5'/3'-nucleotidase: surE.
  CMP <=> CDP. ATP + CMP <=> ADP + CDP (R00512, EC 2.7.4.25). Catalysed by CMP/dCMP kinase: AOC20_07285.
  dCMP => Deoxycytidine. dCMP + H2O <=> Deoxycytidine + Orthophosphate (R01664, EC 3.1.3.5). Catalysed by 5'-nucleotidase: AOC20_05560, AOC20_08795; 5'/3'-nucleotidase: surE.
  dCMP <=> dCDP. ATP + dCMP <=> ADP + dCDP (R01665, EC 2.7.4.25). Catalysed by CMP/dCMP kinase: AOC20_07285.
  2'-Deoxy-5-hydroxymethylcytidine-5'-diphosphate => 2'-Deoxy-5-hydroxymethylcytidine-5'-triphosphate. 2'-Deoxy-5-hydroxymethylcytidine-5'-diphosphate + ATP <=> 2'-Deoxy-5-hydroxymethylcytidine-5'-triphosphate + ADP (R00139, EC 2.7.4.6). Catalysed by nucleoside-diphosphate kinase: ndk.
  dCTP => dUTP. dCTP + H2O <=> dUTP + Ammonia (R02325, EC 3.5.4.13). Catalysed by dCTP deaminase: AOC20_06600.
  3'-UMP => Uridine. 3'-UMP + H2O <=> Uridine + Orthophosphate (R01877, EC 3.1.3.6). Catalysed by 5'/3'-nucleotidase: surE.
  3'-CMP => Cytidine. 3'-CMP + H2O <=> Cytidine + Orthophosphate (R02370, EC 3.1.3.6). Catalysed by 5'/3'-nucleotidase: surE.

[Compounds on the reference map, across all species]
UDP; DNA; RNA; CMP; CTP; L-Glutamine; UTP; Urea; beta-Alanine; UMP; Uracil; CDP; 5-Phospho-alpha-D-ribose 1-diphosphate; Carbamoyl phosphate; Thymine; Thymidine; 3-Oxopropanoate; dCMP; Orotate; Uridine; (S)-Dihydroorotate; dTDP; dTMP; dUMP; Cytosine; Malonate; 5,6-Dihydrouracil; N-Carbamoyl-L-aspartate; dCTP; dTTP; dUTP; Cytidine; Deoxyuridine; 2-Deoxy-D-ribose 1-phosphate; dCDP; Barbiturate; Deoxycytidine; 3',5'-Cyclic CMP; 3-Hydroxypropanoate; Orotidine 5'-phosphate; Pseudouridine 5'-phosphate; (R)-3-Amino-2-methylpropanoate; dUDP; 3'-UMP; Carbamate; Pseudouridine; Methylmalonate; 2',3'-Cyclic CMP; 2',3'-Cyclic UMP; 5-Methylcytosine; 3-Ureidopropionate; 5-Hydroxymethyldeoxycytidylate; 5-Methylbarbiturate; 3'-CMP; P1,P4-Bis(5'-uridyl) tetraphosphate; 2'-Deoxy-5-hydroxymethylcytidine-5'-diphosphate; 2'-Deoxy-5-hydroxymethylcytidine-5'-triphosphate; 3-Oxo-3-ureidopropanoate; (Z)-3-Ureidoacrylate peracid; (Z)-3-Peroxyaminoacrylate; Aminoacrylate; Ureidoacrylate; 3-Oxo-3-ureidoisobutyrate; (R)-5,6-Dihydrothymine; (R)-3-Ureidoisobutyrate; 3',5'-Cyclic UMP

[Modules complete in this genome]
  Pyrimidine ribonucleotide biosynthesis, UMP => UDP/UTP,CDP/CTP (M00052)
  Deoxyribonucleotide biosynthesis, ADP/GDP/CDP/UDP => dATP/dGTP/dCTP/dUTP (M00053)
  Pyrimidine deoxyribonucleotide biosynthesis, UDP => dTTP (M00938)

[Related pathways]
  Pentose phosphate pathway; Arginine biosynthesis; Alanine, aspartate and glutamate metabolism; Valine, leucine and isoleucine degradation; beta-Alanine metabolism
